Protein homeostasis > ubiquitin-proteasome system > membrane-associated protein degradation > ER-associated protein degradation (ERAD) > HRD1 E3 ubiquitin ligase complex > E3 ubiquitin ligase component HRD1
Lupinus albus, MapMan bin assignment (PLAZA 5.0)

Identifier: 19.2.4.2.1.1
Parent bin: Protein homeostasis > ubiquitin-proteasome system > membrane-associated protein degradation > ER-associated protein degradation (ERAD) > HRD1 E3 ubiquitin ligase complex

Genes assigned to this bin (3):
- Lalb_Chr01g0000961
- Lalb_Chr09g0320231
- Lalb_Chr19g0139931
